Vitamin digestion and absorption - Penicillium rubens
KEGG pathway pcs04977
Organism: Penicillium rubens (Eukaryotes > Fungi > Ascomycetes > Eurotiomycetes)
Genes are placed on KEGG's reference pathway by orthology. The organism may not use every step.
Class: Organismal Systems > Digestive system

Vitamins are a diverse and chemically unrelated group of organic substances that share a common feature of being essential for normal health and well-being. They catalyze numerous biochemical reactions. Because humans and other mammals cannot synthesize these compounds (except for some synthesis of niacin), they must obtain them from exogenous sources via intestinal absorption. Vitamins are classified based on their solubility in water or fat. Most of the water-soluble vitamins are transported across the small intestinal membrane by carrier-mediated mechanisms, but vitamin B12, cobalamin, is transported by a receptor-mediated mechanism. Intestinal absorption of fat-soluble vitamins requires all of the processes needed for fat absorption. After digestion, these vitamins and the products of pancreatic hydrolysis of triglycerides (TG) are emulsified by bile salts to form mixed micelles which are taken up by intestinal enterocytes and incorporated into chylomicrons (CM). CM are then secreted into the lymphatic system, and finally moves into the plasma.

Genes:
N7525_004805: uncharacterized protein [K05665; EC 7.6.2.3]
N7525_005253: uncharacterized protein [K14617]
